Organism: Actinomadura chibensis. Proteins placed by automatic annotation (unreviewed entries).

Sub-pathway: N-formimidoyl-L-glutamate from L-histidine
Step 1 of 3: histidine ammonia-lyase (EC 4.3.1.3). Genes: hutH (FXF69_17235, A0A5D0NRH0)
  L-histidine = trans-urocanate + NH4(+) [RHEA:21232]
Step 2 of 3: urocanate hydratase (EC 4.2.1.49). Genes: FXF69_24700 (A0A5D0NI92), hutU (FXF69_18745, A0A5D0NMX1), hutU (FXF69_17240, A0A5D0NQI0)
  4-imidazolone-5-propanoate = trans-urocanate + H2O [RHEA:13101]
Step 3 of 3: imidazolonepropionase (EC 3.5.2.7). Genes: hutI (FXF69_17255, A0A5D0NRJ6)
  4-imidazolone-5-propanoate + H2O = N-formimidoyl-L-glutamate [RHEA:23660]

Pathway: L-histidine degradation into L-glutamate (amino-acid degradation) in Actinomadura chibensis.
